A KEGG organism pathway
Organism: Mycoplasma leachii PG50 (Prokaryotes > Bacteria > Mycoplasmatota > Mycoplasma)
Genes are placed on KEGG's reference pathway by orthology. The organism may not use every step.

## Genes
rpoB (MSB_A0118): DNA-directed RNA polymerase, beta subunit [K03043; EC 2.7.7.6]
rpoC (MSB_A0119): DNA-directed RNA polymerase, beta' subunit [K03046; EC 2.7.7.6]
rpoA (MSB_A0688): DNA-directed RNA polymerase, alpha subunit [K03040; EC 2.7.7.6]
MSB_A0180: putative DNA-directed RNA polymerase, delta subunit [K03048]

This pathway is RNA polymerase - Mycoplasma leachii PG50.
KEGG pathway mlc03020
Class: Genetic Information Processing > Transcription
